# One carbon pool by folate - Candidatus Fukatsuia symbiotica
KEGG pathway fsm00670
Organism: Candidatus Fukatsuia symbiotica (Prokaryotes > Bacteria > Enterobacteria > Fukatsuia)
Genes are placed on KEGG's reference pathway by orthology. The organism may not use every step.
Class: Metabolism > Metabolism of cofactors and vitamins

Reactions:
- Tetrahydrofolate <=> 5,10-Methylenetetrahydrofolate. 5,10-Methylenetetrahydrofolate + Glycine + H2O <=> Tetrahydrofolate + L-Serine (R00945, EC 2.1.2.1). Catalysed by glycine hydroxymethyltransferase: CCS41_04890.
- 5,10-Methylenetetrahydrofolate <=> Dihydrofolate. dUMP + 5,10-Methylenetetrahydrofolate <=> Dihydrofolate + dTMP (R02101, EC 2.1.1.45). Catalysed by thymidylate synthase: CCS41_04955.
- Dihydrofolate <=> Tetrahydrofolate. Tetrahydrofolate + NAD+ <=> Dihydrofolate + NADH + H+ (R00936, EC 1.5.1.3). Catalysed by dihydrofolate reductase: folA (CCS41_08470).
- Dihydrofolate <=> Tetrahydrofolate. Tetrahydrofolate + NADP+ <=> Dihydrofolate + NADPH + H+ (R00939, EC 1.5.1.3). Catalysed by dihydrofolate reductase: folA.
- 10-Formyltetrahydrofolate <=> Tetrahydrofolate. 10-Formyltetrahydrofolate + 1-(5'-Phosphoribosyl)-5-amino-4-imidazolecarboxamide <=> Tetrahydrofolate + 1-(5'-Phosphoribosyl)-5-formamido-4-imidazolecarboxamide (R04560, EC 2.1.2.3). Catalysed by phosphoribosylaminoimidazolecarboxamide formyltransferase / IMP cyclohydrolase: purH (CCS41_10255).
- Folate => Tetrahydrofolate. Tetrahydrofolate + 2 NAD+ <=> Folate + 2 NADH + 2 H+ (R00937, EC 1.5.1.3). Catalysed by dihydrofolate reductase: folA.
- Folate => Tetrahydrofolate. Tetrahydrofolate + 2 NADP+ <=> Folate + 2 NADPH + 2 H+ (R00940, EC 1.5.1.3). Catalysed by dihydrofolate reductase: folA.
- Folate <=> Dihydrofolate. Dihydrofolate + NAD+ <=> Folate + NADH + H+ (R02235, EC 1.5.1.3). Catalysed by dihydrofolate reductase: folA.
- Folate <=> Dihydrofolate. Dihydrofolate + NADP+ <=> Folate + NADPH + H+ (R02236, EC 1.5.1.3). Catalysed by dihydrofolate reductase: folA.
